Pathway: Carbon fixation in photosynthetic organisms - Prevotella jejuni
KEGG pathway pje00710
Organism: Prevotella jejuni (Prokaryotes > Bacteria > Bacteroidota > Prevotella)
Projected from a reference pathway through KEGG orthologs, so not all of it need apply to this organism.
Class: Metabolism > Energy metabolism

CAM (Crassulacean acid metabolism), light (module M00169, complete in this genome):
1) (S)-Malate <=> Pyruvate + CO2. (S)-Malate + NADP+ <=> Pyruvate + CO2 + NADPH + H+ (R00216, EC 1.1.1.40). Catalysed by malate dehydrogenase (oxaloacetate-decarboxylating)(NADP+): CRM71_11075.
2) Pyruvate => Phosphoenolpyruvate. ATP + Pyruvate + Orthophosphate <=> AMP + Phosphoenolpyruvate + Diphosphate (R00206, EC 2.7.9.1). Catalysed by pyruvate, orthophosphate dikinase: CRM71_03325.

Reductive pentose phosphate cycle (Calvin cycle) (module M00165, partly present):
1) CO2 + D-Ribulose 1,5-bisphosphate => 3-Phospho-D-glycerate. Reaction R00024. No gene is listed for this step.
2) 3-Phospho-D-glycerate => 3-Phospho-D-glyceroyl phosphate. ATP + 3-Phospho-D-glycerate <=> ADP + 3-Phospho-D-glyceroyl phosphate (R01512, EC 2.7.2.3). Catalysed by phosphoglycerate kinase: pgk (CRM71_09505).
3) 3-Phospho-D-glyceroyl phosphate => D-Glyceraldehyde 3-phosphate. D-Glyceraldehyde 3-phosphate + Orthophosphate + NAD+ <=> 3-Phospho-D-glyceroyl phosphate + NADH + H+ (R01061, EC 1.2.1.12). Catalysed by glyceraldehyde 3-phosphate dehydrogenase (phosphorylating): gap (CRM71_05030).
4) D-Glyceraldehyde 3-phosphate => Glycerone phosphate. Reaction R01015. No gene is listed for this step.
5) D-Glyceraldehyde 3-phosphate + Glycerone phosphate => D-Fructose 1,6-bisphosphate. D-Fructose 1,6-bisphosphate <=> Glycerone phosphate + D-Glyceraldehyde 3-phosphate (R01068, EC 4.1.2.13). Catalysed by fructose-bisphosphate aldolase, class II: fba (CRM71_02050).
6) D-Fructose 1,6-bisphosphate => D-Fructose 6-phosphate. D-Fructose 1,6-bisphosphate + H2O <=> D-Fructose 6-phosphate + Orthophosphate (R00762, EC 3.1.3.11). Catalysed by fructose-1,6-bisphosphatase III: CRM71_15390.
7) D-Fructose 6-phosphate + D-Glyceraldehyde 3-phosphate <=> D-Erythrose 4-phosphate + D-Xylulose 5-phosphate (R01067, EC 2.2.1.1). Catalysed by transketolase: CRM71_12820.
8) D-Erythrose 4-phosphate + Glycerone phosphate => Sedoheptulose 1,7-bisphosphate. Sedoheptulose 1,7-bisphosphate <=> Glycerone phosphate + D-Erythrose 4-phosphate (R01829, EC 4.1.2.13). Catalysed by fructose-bisphosphate aldolase, class II: fba.
9) From the product of step 7: D-Erythrose 4-phosphate + D-Fructose 6-phosphate => Sedoheptulose 7-phosphate + D-Glyceraldehyde 3-phosphate. Reaction R08575. No gene is listed for this step.
10) From the product of step 8: Sedoheptulose 1,7-bisphosphate => Sedoheptulose 7-phosphate. Reaction R01845. No gene is listed for this step.
11) Sedoheptulose 7-phosphate + D-Glyceraldehyde 3-phosphate <=> D-Ribose 5-phosphate + D-Xylulose 5-phosphate (R01641, EC 2.2.1.1). Catalysed by transketolase: CRM71_12820.
12) D-Ribose 5-phosphate <=> D-Ribulose 5-phosphate (R01056, EC 5.3.1.6). Catalysed by ribose 5-phosphate isomerase B: rpiB (CRM71_12825).
13) From the product of step 11: D-Xylulose 5-phosphate => D-Ribulose 5-phosphate. D-Ribulose 5-phosphate <=> D-Xylulose 5-phosphate (R01529, EC 5.1.3.1). Catalysed by ribulose-phosphate 3-epimerase: CRM71_04960.
14) D-Ribulose 5-phosphate => D-Ribulose 1,5-bisphosphate. Reaction R01523. No gene is listed for this step.

Further reactions:
  Oxaloacetate => (S)-Malate. (S)-Malate + NAD+ <=> Oxaloacetate + NADH + H+ (R00342, EC 1.1.1.37). Catalysed by malate dehydrogenase: CRM71_01410.
  Oxaloacetate => Phosphoenolpyruvate. ATP + Oxaloacetate <=> ADP + Phosphoenolpyruvate + CO2 (R00341, EC 4.1.1.49). Catalysed by phosphoenolpyruvate carboxykinase (ATP): pckA (CRM71_07965).

Modules complete in this genome:
  CAM (Crassulacean acid metabolism), light (M00169)
